A KEGG organism pathway
Organism: Ailuropoda melanoleuca (giant panda) (Eukaryotes > Animals > Mammals > Carnivora)
Derived from the reference map by orthology, which does not show that the pathway is active here.

Interactions and regulation (reference wiring, genes placed by orthology):
Key: -> activation, -| inhibition, => induced expression, =| repressed expression, --- binding, -+- dissociation, ..> indirect effect, -/- lost interaction, ... state change.
ITPR1/ITPR3 is linked to NOS1 and CALM2 group (CALM2, CALM3, CALML6, CALML4, CALM1, 100484519 [CALM], 100484770 [CALM], 117799706 [CALM]) via Calcium cation
CALM2 group -> CAMK2D group (CAMK2D, CAMK2G, CAMK2A, CAMK2B)
CAMK2D group -> NOS1 (phosphorylation)
CAMK2D group -> MAPK1/MAPK3 (indirect effect)
NOS1 is linked to MAPK1/MAPK3 and RASD1 via Nitric oxide
NOS1 --- C8H1orf226
C8H1orf226 --- RASD1
RASD1 -> GNAI3 group (GNAI3, GNAI2, GNAI1, GNAO1, GNB1, GNB2, GNB3, GNB4, GNB5, GNG2, GNG3, GNG4, GNG5, GNG7, GNG8, GNG10, GNG11, GNG14, GNG12, GNG13, GNGT1, GNGT2, 100467278 [GNG5], 105236905 [GNG10])
GNAI3 group -> MAPK1/MAPK3 (indirect effect)
MAPK1/MAPK3 -> RPS6KA5 (phosphorylation)
RPS6KA5 -> CREB1 (phosphorylation)
CREB1 => PER1/PER2/PER3; FOS
RYR1/RYR2/RYR3 is linked to NOS1 and CALM2 group via Calcium cation
L-Glutamate is linked to GRIA1 group (GRIA1, GRIA2, GRIA3, GRIA4) and GRIN1 group (GRIN1, GRIN2A, GRIN2B, GRIN2C, GRIN2D) (relation type not given)
GRIN1 group is linked to NOS1 and CALM2 group via Calcium cation
GRIN1 group -> CACNA1G/CACNA1H/CACNA1I (indirect effect)
CACNA1G/CACNA1H/CACNA1I is linked to NOS1 and CALM2 group via Calcium cation
GRIA1 group -> GRIN1 group (indirect effect)
GRIN1 group -> CACNA1C/CACNA1D (indirect effect)
CACNA1C/CACNA1D is linked to CALM2 group and NOS1 via Calcium cation
NOS1 is linked to GUCY1A2 group (GUCY1A2, GUCY1A1, GUCY1B1, 100468070 [GUCY1B]) via Nitric oxide
GUCY1A2 group is linked to PRKG2/PRKG1 via 3',5'-Cyclic GMP
PRKG2/PRKG1 -> CREB1 (indirect effect)
ADCYAP1 -> ADCYAP1R1
ADCYAP1R1 -> GNB1 group (GNB1, GNB2, GNB3, GNB4, GNB5, GNG2, GNG3, GNG4, GNG5, GNG7, GNG8, GNG10, GNG11, GNG14, GNG12, GNG13, GNGT1, GNGT2, 100469231 [GNAS], 100473680 [GNAS], 100467278 [GNG5], 105236905 [GNG10])
GNB1 group -> ADCY1 group (ADCY1, ADCY2, ADCY3, ADCY4, ADCY5, ADCY6, ADCY7, ADCY8, ADCY9, ADCY10, 100468881 [ADCY10])
ADCY1 group is linked to PRKX/PRKACA/PRKACB via 3',5'-Cyclic AMP
PRKX/PRKACA/PRKACB -> CREB1 (phosphorylation)
PRKX/PRKACA/PRKACB -> RPS6KA5 (indirect effect)
ADCYAP1R1 -> 100469231 [GNAS]/100473680 [GNAS]
100469231 [GNAS]/100473680 [GNAS] -> ADCY1 group
100469231 [GNAS]/100473680 [GNAS] -+- GNB2 group (GNB1, GNB2, GNB3, GNB4, GNB5, GNG2, GNG3, GNG4, GNG5, GNG7, GNG8, GNG10, GNG11, GNG14, GNG12, GNG13, GNGT1, GNGT2, 100467278 [GNG5], 105236905 [GNG10])
GNB2 group -> MAPK1/MAPK3 (indirect effect)
RASD1 -| GNB2 group; PRKX/PRKACA/PRKACB (indirect effect)
Melatonin is linked to 105238307 [MTNR1B] and MTNR1A (relation type not given)
105238307 [MTNR1B] -> GNAI2 group (GNAI3, GNAI2, GNAI1, GNB1, GNB2, GNB3, GNB4, GNB5, GNG2, GNG3, GNG4, GNG5, GNG7, GNG8, GNG10, GNG11, GNG14, GNG12, GNG13, GNGT1, GNGT2, 100467278 [GNG5], 105236905 [GNG10]); GNAQ group (GNAQ, GNB1, GNB2, GNB3, GNB4, GNB5, GNG2, GNG3, GNG4, GNG5, GNG7, GNG8, GNG10, GNG11, GNG14, GNG12, GNG13, GNGT1, GNGT2, 100467278 [GNG5], 105236905 [GNG10])
GNAI2 group -| ADCY1 group
GNAQ group -> PLCB3 group (PLCB3, PLCB2, PLCB4, PLCB1)
PLCB3 group is linked to PRKCA/PRKCB/PRKCG via Diacylglycerol
MTNR1A -> GNAI2 group
GNAI2 group -> KCNJ3 group (KCNJ3, KCNJ6, KCNJ9, KCNJ5)

Genes:
CALM2 (100470909): calmodulin-like [K02183]
CALM3 (100472122): calmodulin-like [K02183]
CALML6 (100478600): calmodulin-like protein 6-like [K02183]
CALML4 (100478732): LOW QUALITY PROTEIN: calmodulin-like protein 4 [K02183]
CALM1 (100481177): calmodulin-like [K02183]
100484519: calmodulin-like [K02183]
100484770: calmodulin-like protein 3-like [K02183]
117799706: calmodulin-alpha-like [K02183]
PER2 (100468132): period circadian protein homolog 2 isoform X3 [K02633]
PRKCA (100477326): protein kinase C alpha type-like [K02677; EC 2.7.11.13]
PRKCB (100478007): protein kinase C beta type-like [K02677, K19662; EC 2.7.11.13, 2.7.11.13]
PRKCG (100484719): protein kinase C gamma type-like [K02677, K19663; EC 2.7.11.13, 2.7.11.13]
MTNR1A (100470957): melatonin receptor type 1A-like [K04285]
105238307: LOW QUALITY PROTEIN: melatonin receptor type 1B [K04286]
PRKX (100467490): serine/threonine-protein kinase PRKX-like [K04345; EC 2.7.11.11]
PRKACA (100468252): cAMP-dependent protein kinase catalytic subunit alpha-like [K04345; EC 2.7.11.11]
PRKACB (100469628): cAMP-dependent protein kinase catalytic subunit beta-like [K04345; EC 2.7.11.11]
GNG14 (100477221): guanine nucleotide-binding protein G(I)/G(S)/G(O) subunit gamma-12-like [K04347]
GNG12 (100477225): guanine nucleotide-binding protein G(I)/G(S)/G(O) subunit gamma-12 isoform X1 [K04347]
MAPK1 (100470035): mitogen-activated protein kinase 1-like [K04371; EC 2.7.11.24]
MAPK3 (100472388): mitogen-activated protein kinase 3-like [K04371; EC 2.7.11.24]
FOS (100474867): proto-oncogene c-Fos-like [K04379]
RPS6KA5 (100482684): ribosomal protein S6 kinase alpha-5-like [K04445; EC 2.7.11.1]
CAMK2D (100466256): calcium/calmodulin-dependent protein kinase type II subunit delta-like [K04515; EC 2.7.11.17]
CAMK2G (100474459): calcium/calmodulin-dependent protein kinase type II subunit gamma-like [K04515; EC 2.7.11.17]
CAMK2A (100475467): calcium/calmodulin-dependent protein kinase type II subunit alpha-like [K04515; EC 2.7.11.17]
CAMK2B (100478243): calcium/calmodulin-dependent protein kinase type II subunit beta [K04515; EC 2.7.11.17]
GNAO1 (100466130): guanine nucleotide-binding protein G(o) subunit alpha isoform X2 [K04534]
GNB1 (100474825): guanine nucleotide-binding protein G(I)/G(S)/G(T) subunit beta-1-like [K04536]
GNB2 (100484553): guanine nucleotide-binding protein G(I)/G(S)/G(T) subunit beta-2-like [K04537]
GNB4 (100480040): guanine nucleotide binding protein (G protein), beta polypeptide 4 [K04538]
GNB5 (100467255): guanine nucleotide binding protein (G protein), beta 5 [K04539]
GNG3 (100483209): guanine nucleotide-binding protein G(I)/G(S)/G(O) subunit gamma-3-like [K04540]
GNG4 (100468197): guanine nucleotide-binding protein G(I)/G(S)/G(O) subunit gamma-4-like [K04541]
100467278: guanine nucleotide-binding protein G(I)/G(S)/G(O) subunit gamma-5-like [K04542]
GNG5 (100476938): guanine nucleotide-binding protein G(I)/G(S)/G(O) subunit gamma-5-like [K04542]
GNG7 (100483125): guanine nucleotide-binding protein G(I)/G(S)/G(O) subunit gamma-7-like [K04543]
GNG8 (100471622): guanine nucleotide-binding protein G(I)/G(S)/G(O) subunit gamma-8-like [K04544]
GNG10 (105236417): guanine nucleotide-binding protein G(I)/G(S)/G(O) subunit gamma-10 [K04545]
105236905: guanine nucleotide-binding protein G(I)/G(S)/G(O) subunit gamma-10 [K04545]
GNG11 (100475394): guanine nucleotide-binding protein G(I)/G(S)/G(O) subunit gamma-11-like [K04546]
GNG13 (100476214): guanine nucleotide-binding protein G(I)/G(S)/G(O) subunit gamma-13-like [K04547]
GNGT1 (100475635): guanine nucleotide-binding protein G(T) subunit gamma-T1-like [K04548]
GNGT2 (100476550): guanine nucleotide-binding protein G(I)/G(S)/G(O) subunit gamma-T2-like [K04549]
ADCYAP1R1 (100479164): pituitary adenylate cyclase-activating polypeptide type I receptor-like [K04587]
GNAI3 (100466408): guanine nucleotide-binding protein G(i) subunit alpha [K04630]
GNAI2 (100471767): guanine nucleotide binding protein (G protein), alpha inhibiting activity polypeptide 2 [K04630]
GNAI1 (100484933): guanine nucleotide-binding protein G(i) subunit alpha-1-like [K04630]
100469231: neuroendocrine secretory protein 55 [K04632]
100473680: guanine nucleotide-binding protein G(s) subunit alpha isoforms XLas-like [K04632]
GNAQ (100464853): guanine nucleotide-binding protein G(q) subunit alpha-like [K04634]
CACNA1C (100479715): calcium channel, voltage-dependent, L type, alpha 1C subunit [K04850]
CACNA1D (100467700): voltage-dependent L-type calcium channel subunit alpha-1D-like [K04851]
CACNA1G (100464603): voltage-dependent T-type calcium channel subunit alpha-1G-like [K04854]
CACNA1H (100464578): voltage-dependent T-type calcium channel subunit alpha-1H-like [K04855]
CACNA1I (100484838): LOW QUALITY PROTEIN: voltage-dependent T-type calcium channel subunit alpha-1I [K04856]
ITPR1 (100467161): inositol 1 [K04958]
ITPR3 (100471747): inositol 1 [K04960]
RYR1 (100471044): ryanodine receptor 1-like [K04961]
RYR2 (100476576): ryanodine receptor 2 (cardiac) [K04962]
RYR3 (100481196): ryanodine receptor 3 [K04963]
KCNJ3 (100468159): G protein-activated inward rectifier potassium channel 1 isoform X1 [K04997]
KCNJ5 (100468801): G protein-activated inward rectifier potassium channel 4 [K04999]
KCNJ6 (100479526): G protein-activated inward rectifier potassium channel 2 [K05000]
KCNJ9 (100480134): G protein-activated inward rectifier potassium channel 3 [K05002]
GRIA1 (100480860): glutamate receptor 1-like [K05197]
GRIA2 (100480171): glutamate receptor, ionotropic, AMPA 2 [K05198]
GRIA3 (100472702): glutamate receptor, ionotropic, AMPA 3 [K05199]
GRIA4 (100464250): glutamate receptor, ionotropic, AMPA 4 [K05200]
GRIN1 (100465687): glutamate receptor, ionotropic, N-methyl D-aspartate 1 [K05208]
GRIN2A (100469843): glutamate [NMDA] receptor subunit epsilon-1-like [K05209]
GRIN2B (100466153): glutamate [NMDA] receptor subunit epsilon-2-like [K05210]
GRIN2C (100475562): glutamate [NMDA] receptor subunit epsilon-3-like [K05211]
GRIN2D (100473622): glutamate [NMDA] receptor subunit epsilon-4-like [K05212]
ADCYAP1 (100472023): pituitary adenylate cyclase-activating polypeptide-like [K05262]
PLCB3 (100465232): phospholipase C, beta 3 (phosphatidylinositol-specific) [K05858; EC 3.1.4.11]
PLCB2 (100474779): phospholipase C, beta 2 [K05858; EC 3.1.4.11]
PLCB4 (100480603): phospholipase C, beta 4 [K05858; EC 3.1.4.11]
PLCB1 (100481755): phospholipase C, beta 1 (phosphoinositide-specific) [K05858; EC 3.1.4.11]
CREB1 (100477711): cyclic AMP-responsive element-binding protein 1-like [K05870]
PRKG2 (100467892): protein kinase, cGMP-dependent, type II [K07376, K19477; EC 2.7.11.12, 2.7.11.12]
PRKG1 (100481505): cGMP-dependent protein kinase 1 isoform X1 [K07376; EC 2.7.11.12]
GNB3 (100475485): guanine nucleotide-binding protein G(I)/G(S)/G(T) subunit beta-3-like [K07825]
GNG2 (100482029): guanine nucleotide-binding protein G(I)/G(S)/G(O) subunit gamma-2-like [K07826]
RASD1 (100470984): RAS, dexamethasone-induced Ras-related protein 1 [K07843]
ADCY1 (100472777): adenylate cyclase type 1-like [K08041; EC 4.6.1.1]
ADCY2 (100473195): adenylate cyclase 2 (brain) [K08042; EC 4.6.1.1]
ADCY3 (100471164): adenylate cyclase 8 (brain) [K08043; EC 4.6.1.1]
ADCY4 (100471940): adenylate cyclase 4 [K08044; EC 4.6.1.1]
ADCY5 (100482519): adenylate cyclase 5 [K08045; EC 4.6.1.1]
ADCY6 (100476922): adenylate cyclase type 6 isoform X2 [K08046; EC 4.6.1.1]
ADCY7 (100466965): adenylate cyclase type 7-like [K08047; EC 4.6.1.1]
ADCY8 (100474121): adenylate cyclase 8 (brain) [K08048; EC 4.6.1.1]
ADCY9 (100476495): adenylate cyclase 9 [K08049; EC 4.6.1.1]
ADCY10 (100467117): adenylate cyclase type 10-like [K11265; EC 4.6.1.1]
100468881: adenylate cyclase type 10-like [K11265; EC 4.6.1.1]
GUCY1A2 (100464538): guanylate cyclase 1, soluble, alpha 2 [K12318; EC 4.6.1.2]
GUCY1A1 (100483617): guanylate cyclase soluble subunit alpha-3-like [K12318; EC 4.6.1.2]
GUCY1A2 (105234638): guanylate cyclase soluble subunit alpha-2 [K12318; EC 4.6.1.2]
100468070: guanylate cyclase soluble subunit beta-2-like [K12319; EC 4.6.1.2]
GUCY1B1 (100481364): guanylate cyclase soluble subunit beta-1-like [K12319; EC 4.6.1.2]
NOS1 (100468087): nitric oxide synthase 1 (neuronal) [K13240; EC 1.14.13.39]
C8H1orf226 (100481173): carboxyl-terminal PDZ ligand of neuronal nitric oxide synthase protein [K16513]
PER1 (100479595): period circadian protein homolog 1 isoform X2 [K21944]
PER3 (105241416): LOW QUALITY PROTEIN: period circadian protein homolog 3 [K21945]

This pathway is Circadian entrainment - Ailuropoda melanoleuca (giant panda).
KEGG pathway aml04713
Class: Organismal Systems > Environmental adaptation
